ecModel (Yeast-Species-GEMs, ec_Dekkera_bruxellensis_GEM): Nitrogen metabolism
Organism: Brettanomyces bruxellensis
4 reactions and 4 genes.

1. glutamate dehydrogenase (NAD) (r_0470), EC 1.4.1.2
   H2O + L-glutamate + NAD -> 2-oxoglutarate + ammonium + H+ + NADH  (cytoplasm)
   Genes: A0A3F2Y336_DEKBR

2. glutamate dehydrogenase (NADP) (r_0471), EC 1.4.1.4
   2-oxoglutarate + ammonium + H+ + NADPH -> H2O + L-glutamate + NADP(+)  (cytoplasm)
   Genes: A0A3F2Y202_DEKBR

3. glutamine synthetase (No1) (r_0476No1)
   ammonium + ATP + L-glutamate + 5.2709e-06 prot_A0A3F2Y5F6 -> ADP + H+ + L-glutamine + phosphate  (cytoplasm)
   Genes: A0A3F2Y5F6_DEKBR

4. glutamate synthase (NADH2) (r_0472), EC 1.4.1.14
   2-oxoglutarate + H+ + L-glutamine + NADH -> 2 L-glutamate + NAD  (cytoplasm)
   Genes: A0A3F2Y2L1_DEKBR

Genes: A0A3F2Y336_DEKBR, A0A3F2Y202_DEKBR, A0A3F2Y2L1_DEKBR, A0A3F2Y5F6_DEKBR